Organism: Glycine max
Source: PlantRegMap
Method: promoter scan with the factor's binding motif, no further support

Genes with the motif in their promoter (204):
Glyma.01G080700, Glyma.01G171700, Glyma.01G191500, Glyma.02G002300, Glyma.02G054200, Glyma.02G119300, Glyma.02G127200, Glyma.02G150700, Glyma.02G173200, Glyma.02G199100, Glyma.02G203000, Glyma.02G203200, Glyma.02G225300, Glyma.02G226300, Glyma.03G017800, Glyma.03G052800, Glyma.03G119700, Glyma.03G120900, Glyma.03G201100, Glyma.03G201300, Glyma.03G247800, Glyma.04G007000, Glyma.04G013000, Glyma.04G015200, Glyma.04G022900,
Glyma.04G040900, Glyma.04G065700, Glyma.04G073000, Glyma.04G079200, Glyma.04G083100, Glyma.04G194000, Glyma.04G245700, Glyma.05G068700, Glyma.05G108000, Glyma.05G165300, Glyma.05G191300, Glyma.05G191500, Glyma.05G198600, Glyma.05G227400, Glyma.05G248600, Glyma.06G031300, Glyma.06G036100, Glyma.06G041800, Glyma.06G074100, Glyma.06G227300, Glyma.06G228000, Glyma.06G274200, Glyma.06G275600, Glyma.06G289400, Glyma.07G025900,
Glyma.07G031600, Glyma.07G070800, Glyma.07G079500, Glyma.07G091600, Glyma.07G101000, Glyma.07G161600, Glyma.07G200900, Glyma.07G235100, Glyma.08G044400, Glyma.08G053700, Glyma.08G053900, Glyma.08G067000, Glyma.08G155900, Glyma.08G177800, Glyma.08G183700, Glyma.08G206900, Glyma.08G236800, Glyma.08G245100, Glyma.08G249800, Glyma.08G257400, Glyma.08G292700, Glyma.08G339800, Glyma.08G346900, Glyma.08G354800, Glyma.09G006100,
Glyma.09G059400, Glyma.09G064700, Glyma.09G093100, Glyma.09G097300, Glyma.09G119200, Glyma.09G188900, Glyma.09G218900, Glyma.09G223600, Glyma.09G260900, Glyma.10G011300, Glyma.10G048200, Glyma.10G050900, Glyma.10G053300, Glyma.10G091300, Glyma.10G133800, Glyma.10G170200, Glyma.10G175800, Glyma.10G181100, Glyma.10G209200, Glyma.10G246400, Glyma.10G252800, Glyma.10G263400, Glyma.10G280200, Glyma.10G283700, Glyma.11G007100,
Glyma.11G031600, Glyma.11G050600, Glyma.11G120600, Glyma.11G139600, Glyma.11G194500, Glyma.11G211600, Glyma.11G214700, Glyma.11G216300, Glyma.12G045500, Glyma.12G062300, Glyma.12G063200, Glyma.12G075000, Glyma.12G119000, Glyma.12G129800, Glyma.12G191400, Glyma.12G201700, Glyma.12G220000, Glyma.13G030300, Glyma.13G043500, Glyma.13G052100, Glyma.13G074500, Glyma.13G136000, Glyma.13G221600, Glyma.13G233000, Glyma.13G257000,
Glyma.13G260900, Glyma.13G299600, Glyma.13G344200, Glyma.13G362500, Glyma.13G366000, Glyma.14G014600, Glyma.14G047700, Glyma.14G053800, Glyma.14G084500, Glyma.14G094400, Glyma.14G109200, Glyma.14G144600, Glyma.14G165400, Glyma.14G189400, Glyma.14G193200, Glyma.14G222500, Glyma.15G044600, Glyma.15G057900, Glyma.15G062700, Glyma.15G101700, Glyma.15G165700, Glyma.15G201100, Glyma.15G224900, Glyma.15G227100, Glyma.16G106900,
Glyma.16G114900, Glyma.16G219200, Glyma.17G028800, Glyma.17G057600, Glyma.17G074500, Glyma.17G074700, Glyma.17G114100, Glyma.17G176300, Glyma.17G186600, Glyma.17G247100, Glyma.18G041900, Glyma.18G158300, Glyma.18G164600, Glyma.18G182100, Glyma.18G201800, Glyma.18G209700, Glyma.18G220700, Glyma.18G261100, Glyma.18G273400, Glyma.18G273600, Glyma.18G280300, Glyma.18G288200, Glyma.19G044600, Glyma.19G075100, Glyma.19G080700,
Glyma.19G110500, Glyma.19G130800, Glyma.19G136400, Glyma.19G207200, Glyma.19G225400, Glyma.19G229800, Glyma.19G234900, Glyma.19G236500, Glyma.19G245500, Glyma.19G258400, Glyma.19G260900, Glyma.19G261600, Glyma.20G000800, Glyma.20G025200, Glyma.20G042200, Glyma.20G065600, Glyma.20G075500, Glyma.20G079400, Glyma.20G116900, Glyma.20G118700, Glyma.20G140400, Glyma.20G153000, Glyma.20G185500, Glyma.20G192700, Glyma.20G202900,
Glyma.20G218200, Glyma.20G219800, Glyma.20G224800, Glyma.U017500

Regulon: Glyma.02G008600 targets
